Organism: Parasphaerochaeta coccoides DSM 17374, genome GCF_000208385.1 (Spirochaetota); 5 of 11 orthologous groups of one pathway present.

- Gdh, Glucose 1-dehydrogenase (COG1063; EC 1.1.1.47): SPICO_RS08240 (WP_013740209.1, 351 aa), SPICO_RS08405 (WP_013740239.1, 421 aa)
- GntF, Gluconate kinase (COG1070; EC 2.7.1.12): SPICO_RS00085 (WP_013738655.1, 499 aa), SPICO_RS00090 (WP_013738656.1, 516 aa), SPICO_RS00770 (WP_013738789.1, 497 aa), SPICO_RS01685 (WP_041394961.1, 520 aa), SPICO_RS08400 (WP_013740238.1, 480 aa)
- CutA, Glyceraldehyde dehydrogenase large chain (COG1529; EC 1.2.99.8): SPICO_RS09140 (WP_013740383.1, 675 aa)
- CutB, Glyceraldehyde dehydrogenase medium chain (COG1319; EC 1.2.99.8): SPICO_RS09150 (WP_013740385.1, 294 aa)
- GarK, Glycerate 2-kinase (COG1929; EC 2.7.1.165): SPICO_RS09050 (WP_013740366.1, 376 aa)
Not found in this genome: Gld (COG2303), Gnl (COG3386), GntK (COG3265), Gad (COG4948), CutC (COG2080), GckA (COG2379)

Pathway or system: Non-phosphorylated Entner-Doudoroff pathway.
